Tpr
Organism: Rattus norvegicus (translated from human by orthology)
Evidence: text mining, prediction, high-throughput screens or automatic expansion of pathway diagrams; not curated as such by hand
Identifier: F1MA98
Protein name: Nucleoprotein TPR

Text-mined or predicted regulation:
1. Egf acts on Tpr [BEL-Large-Corpus; PMID 17081983]
2. Prkdc acts on Tpr [NetworKIN; PMID 17570479]
3. Ttk acts on Tpr [REACH; PMID 31913420]
4. A6HC66 regulates transcription of Tpr [HTRIdb, PAZAR, DoRothEA confidence D; PMID 19828020]
5. Transcription factors without a cited paper, each regulates transcription of Tpr: A0A8I5ZMQ8 [ENCODE-proximal, PAZAR, DoRothEA confidence D]; A0A8I5ZPH2, A6IQQ6, Foxp1, Hmbox1, Kmt2b, Zeb1 [ReMap, DoRothEA confidence D]; E2f4, Fos, Gata3, Tfap2c [PAZAR, DoRothEA confidence D]; Ets1 [PAZAR, ReMap, DoRothEA confidence B]; Foxa1 [JASPAR, PAZAR, DoRothEA confidence C]; Myc [RegNetwork, TRED, DoRothEA confidence D]; Nrf1 [ENCODE-proximal]
6. Phosphorylation at Thr1390 by Ttk [REACH; PMID 31913420]
7. Phosphorylation at Ser2152 by Egf [BEL-Large-Corpus; PMID 17081983]